MapMan bin: Phytohormone action > strigolactone > biosynthesis > carotenoid cleavage dioxygenase (CCD7)
Species: Sorghum bicolor
Database: MapMan bin assignment (PLAZA 5.0)
Identifier: 11.9.1.2
Parent bin: Phytohormone action > strigolactone > biosynthesis

Genes assigned to this bin (1):
- LOC8055963 (carotenoid cleavage dioxygenase 7, chloroplastic)
